Organism: Calamus simplicifolius
Source: MapMan bin assignment (PLAZA 5.0)

Genes assigned to this bin (10):
CALSI_Maker00005059, CALSI_Maker00009921, CALSI_Maker00009930, CALSI_Maker00011790, CALSI_Maker00013853, CALSI_Maker00016844, CALSI_Maker00037298, CALSI_Maker00040708, CALSI_Maker00045966, CALSI_Maker00046796

MapMan bin: Phytohormone action > ethylene > perception and signal transduction > signal transducer (EIN3/EIL)
Identifier: 11.5.2.8
Parent bin: Phytohormone action > ethylene > perception and signal transduction
